Organism: Burkholderia thailandensis E264. Proteins placed by automatic annotation (unreviewed entries).

Sub-pathway: acetyl-CoA from acetate
Step 1 of 2: acetate kinase (EC 2.7.2.1). Genes: ackA (BTH_II0416, Q2T883)
  acetate + ATP = acetyl phosphate + ADP [RHEA:11352]

Pathway: acetyl-CoA biosynthesis (metabolic intermediate biosynthesis) in Burkholderia thailandensis E264.
